C4 photosynthetic carbon assimilation cycle, PEPCK type

Organism: Dioscorea rotundata
Source: DrotundataCyc enzyme list, placed on PMN pathways by enzyme name (computationally predicted pathway/genome database)

Reactions in order:
1. pyruvate + L-glutamate <=> L-alanine + 2-oxoglutarate (EC 2.6.1.2; ALANINE-AMINOTRANSFERASE-RXN)
   no enzyme is linked to this step in the database
   follows step 3
2. L-alanine => L-alanine [out] (TRANS-RXN-399)
   no enzyme is linked to this step in the database
3. 2-oxoglutarate + L-alanine <=> L-glutamate + pyruvate (EC 2.6.1.2; RXN-13698)
   no enzyme is linked to this step in the database
   follows step 1
4. pyruvate + phosphate + ATP <=> H+ + phosphoenolpyruvate + AMP + diphosphate (EC 2.7.9.1; PYRUVATEORTHOPHOSPHATE-DIKINASE-RXN)
   enzyme: pyruvate phosphate dikinase, encoded by DRNTG_06112
5. phosphoenolpyruvate => phosphoenolpyruvate [out] (TRANS-RXN-400)
   no enzyme is linked to this step in the database
6. phosphoenolpyruvate + hydrogen carbonate => phosphate + oxaloacetate (EC 4.1.1.31; PEPCARBOX-RXN)
   enzyme: phosphoenolpyruvate carboxylase, encoded by DRNTG_32525, DRNTG_32582, DRNTG_15250
   follows step 4
7. oxaloacetate + L-glutamate <=> L-aspartate + 2-oxoglutarate (EC 2.6.1.1; ASPAMINOTRANS-RXN)
   enzyme: aspartate transaminase, encoded by DRNTG_31906, DRNTG_33825, DRNTG_17745, DRNTG_21579, DRNTG_05466, DRNTG_07190
   enzyme: aspartate aminotransferase, encoded by DRNTG_21225
   follows step 9
8. L-aspartate => L-aspartate [out] (TRANS-RXN-373)
   no enzyme is linked to this step in the database
9. L-aspartate + 2-oxoglutarate <=> L-glutamate + oxaloacetate (EC 2.6.1.1; RXN-13697)
   no enzyme is linked to this step in the database
   follows step 7
10. H+ + NADPH + oxaloacetate <=> (S)-malate + NADP+ (EC 1.1.1.82; MALATE-DEHYDROGENASE-NADP+-RXN)
   enzyme: malate dehydrogenase (NADP), encoded by DRNTG_23253
   follows step 6
11. (S)-malate => (S)-malate [out] (TRANS-RXN-374)
   no enzyme is linked to this step in the database
12. (S)-malate + NADP+ => pyruvate + CO2 + NADPH (EC 1.1.1.40; MALIC-NADP-RXN)
   enzyme: malate dehydrogenase, encoded by DRNTG_32165, DRNTG_32166, DRNTG_32392, DRNTG_10267, DRNTG_34127, DRNTG_11141, DRNTG_16836, DRNTG_17412, DRNTG_17455, DRNTG_01826, DRNTG_26010, DRNTG_21915, DRNTG_21916, DRNTG_05909, DRNTG_30525, DRNTG_08599
   follows step 10
13. oxaloacetate + ATP <=> CO2 + phosphoenolpyruvate + ADP (EC 4.1.1.49; PEPCARBOXYKIN-RXN)
   enzyme: phosphoenolpyruvate carboxykinase (ATP), encoded by DRNTG_35492, DRNTG_17198
   follows step 9, 6
14. CO2 + H2O <=> hydrogen carbonate + H+ (EC 4.2.1.1; RXN0-5224)
   no enzyme is linked to this step in the database
   follows step 12

Genes (30): DRNTG_06112, DRNTG_32525, DRNTG_32582, DRNTG_15250, DRNTG_31906, DRNTG_33825, DRNTG_17745, DRNTG_21225, DRNTG_21579, DRNTG_05466, DRNTG_07190, DRNTG_23253, DRNTG_32165, DRNTG_32166, DRNTG_32392, DRNTG_10267, DRNTG_34127, DRNTG_11141, DRNTG_16836, DRNTG_17412, DRNTG_17455, DRNTG_01826, DRNTG_26010, DRNTG_21915, DRNTG_21916, DRNTG_05909, DRNTG_30525, DRNTG_08599, DRNTG_35492, DRNTG_17198

Identifier: PWY-7117
Synonyms: C4 photosynthesis, PEPCK type
Pathway class: Photosynthesis
Expected taxonomic range: Magnoliopsida; Poaceae
Expected taxonomic range: Poaceae
References: PMID 17337522, 8215437, 20188622

Summary (from the reference record of this pathway):
RUBISCO (ribulose bisphosphate carboxylase/oxygenase) has both carboxylase (photosynthetic CO2 fixation) and oxygenase (photorespiration) activities. The carboxylase activity requires high CO2/O2 ratio to fix CO2, whereas the oxygenase activity acts at a decreased CO2/O2 ratio. At the time when RUBISCO first evolved, atmospheric CO2 concentration was very high and favored its carboxylase activity. However, later in evolution, atmospheric O2 began to rise and RUBISCO's oxygenase activity increased while carboxylase activity decreased. At current CO2 levels, photorespiration can reduce photosynthesis by more than 40%. C4 plants have evolved to respond to lowered CO2 level. The C4 photosynthetic carbon assimilation cycle depends on a specific Kranz anatomy to transport CO2 from the mesophyll cells to bundle sheath cells via C4 acids. Once inside the bundle sheath cells, CO2 is released from the C4 acids and thus generates a much higher concentration of CO2 to achieve a suppression of photorespiration and maximization of photosynthesis. There are at least three variations of the C4 photosynthetic carbon assimilation cycle in plants, namely the NADP-ME, NAD-ME, or PEPCK type. The major difference between the NADP- and NAD-ME types is the cosubstrate (NADP v.s. NAD) used by the malic enzyme that releases CO2 from malate. The PEPCK type employs a phosphoenolpyruvate carboxykinase to release CO2 from the C4 acid oxaloacetate (OAA). Depicted here is the PEPCK (phosphoenolpyruvate carboxykinase) variant. Note that the pathway spans two cell types, mesophyll and bundle sheath. The initial CO2 fixation occurs in the mesophyll cells in the form of OAA which is subsequently converted to aspartate. Aspartate enters the bundle sheath cells and is converted to back to OAA. Inside the bundle sheathe cells CO2 is released from OAA by PEPCK. Pyruvate reenters the mesophyll cells and replenishes phosphoenolpyruvate. While not all OAAs initially formed in the mesophyll cells following carbon fixation are converted to aspartate. Some are converted to malate. Malate enters the bundle sheath cells and releases CO2 by a malic enzyme, similar to the NAD-ME C4 pathway. The major reason for a NAD-ME portion of C4 pathway in the PEPCK type is to provide NADH in the bundle sheath cells [PMID 20188622]. NADH can be used for the production of ATP that is required to drive the PEPCK reaction.
